Butanoate metabolism - Uncinocarpus reesii
KEGG pathway ure00650
Organism: Uncinocarpus reesii (Eukaryotes > Fungi > Ascomycetes > Eurotiomycetes)
Derived from the reference map by orthology, which does not show that the pathway is active here.
Class: Metabolism > Carbohydrate metabolism

[GABA (gamma-Aminobutyrate) shunt (module M00027, complete in this genome)]
Step 1: L-Glutamate => 4-Aminobutanoate. L-Glutamate <=> 4-Aminobutanoate + CO2 (R00261, EC 4.1.1.15). Catalysed by glutamate decarboxylase: UREG_03016, UREG_06007, UREG_07483.
Step 2: 4-Aminobutanoate <=> Succinate semialdehyde. 4-Aminobutanoate + 2-Oxoglutarate <=> Succinate semialdehyde + L-Glutamate (R01648, EC 2.6.1.19). Catalysed by 4-aminobutyrate aminotransferase / (S)-3-amino-2-methylpropionate transaminase: UREG_04369.
Step 3: Succinate semialdehyde => Succinate. Succinate semialdehyde + NAD+ + H2O <=> Succinate + NADH + H+ (R00713, EC 1.2.1.16). Catalysed by succinate-semialdehyde dehydrogenase / glutarate-semialdehyde dehydrogenase: UREG_01846, UREG_02742. Alternatively: Succinate semialdehyde + NADP+ + H2O <=> Succinate + NADPH + H+ (R00714, EC 1.2.1.16, 1.2.1.79). Catalysed by succinate-semialdehyde dehydrogenase / glutarate-semialdehyde dehydrogenase: UREG_01846, UREG_02742.

[Ketone body biosynthesis, acetyl-CoA => acetoacetate/3-hydroxybutyrate/acetone (module M00088, partly present)]
Step 1: Acetyl-CoA <=> Acetoacetyl-CoA. 2 Acetyl-CoA <=> CoA + Acetoacetyl-CoA (R00238, EC 2.3.1.9). Catalysed by acetyl-CoA C-acetyltransferase: UREG_01473, UREG_02971.
Step 2: Acetoacetyl-CoA + Acetyl-CoA => (S)-3-Hydroxy-3-methylglutaryl-CoA. (S)-3-Hydroxy-3-methylglutaryl-CoA + CoA <=> Acetyl-CoA + H2O + Acetoacetyl-CoA (R01978, EC 2.3.3.10). Catalysed by hydroxymethylglutaryl-CoA synthase: UREG_07400.
Step 3: (S)-3-Hydroxy-3-methylglutaryl-CoA => Acetoacetate + Acetyl-CoA. (S)-3-Hydroxy-3-methylglutaryl-CoA <=> Acetyl-CoA + Acetoacetate (R01360, EC 4.1.3.4). Catalysed by hydroxymethylglutaryl-CoA lyase: UREG_06412.
Step 4: Acetoacetate <=> (R)-3-Hydroxybutanoate. (R)-3-Hydroxybutanoate + NAD+ <=> Acetoacetate + NADH + H+ (R01361, EC 1.1.1.30). Catalysed by 3-hydroxybutyrate dehydrogenase: UREG_03759.
Step 5: From the product of step 3: Acetoacetate => Acetone. Reaction R01366. No gene is listed for this step.

[Further reactions]
* Acetoacetate <=> Acetoacetyl-CoA. Succinyl-CoA + Acetoacetate <=> Succinate + Acetoacetyl-CoA (R00410, EC 2.8.3.5). Catalysed by 3-oxoacid CoA-transferase: UREG_05484.
* Acetoacetate => Acetoacetyl-CoA. ATP + Acetoacetate + CoA <=> AMP + Diphosphate + Acetoacetyl-CoA (R01357, EC 6.2.1.16). Catalysed by acetoacetyl-CoA synthetase: UREG_03325, UREG_07181.
* Propan-2-ol <=> Acetone. Propan-2-ol + NAD+ <=> Acetone + NADH + H+ (R10703, EC 1.1.1.-). Catalysed by alcohol dehydrogenase: UREG_03585.
* Pyruvate => (S)-2-Acetolactate. (S)-2-Acetolactate + CO2 <=> 2 Pyruvate (R00226, EC 2.2.1.6). Catalysed by acetolactate synthase I/II/III large subunit: UREG_07363; acetolactate synthase I/III small subunit: UREG_06791.
* Crotonoyl-CoA <=> (S)-3-Hydroxybutanoyl-CoA. (S)-3-Hydroxybutanoyl-CoA <=> Crotonoyl-CoA + H2O (R03026, EC 4.2.1.17). Catalysed by enoyl-CoA hydratase: UREG_01583.
* (S)-3-Hydroxybutanoyl-CoA <=> Acetoacetyl-CoA. (S)-3-Hydroxybutanoyl-CoA + NADP+ <=> Acetoacetyl-CoA + NADPH + H+ (R01976, EC 1.1.1.157). Catalysed by 3-hydroxybutyryl-CoA dehydrogenase: UREG_02628.

[Modules complete in this genome]
* GABA (gamma-Aminobutyrate) shunt (M00027)
